IMP biosynthesis via de novo pathway in Vibrio hangzhouensis

Class: Purine metabolism. Proteins placed by automatic annotation (unreviewed entries).

Sub-pathway: IMP from 5-formamido-1-(5-phospho-D-ribosyl)imidazole-4-carboxamide
Step 1 of 1: IMP cyclohydrolase (EC 3.5.4.10); phosphoribosylaminoimidazolecarboxamide formyltransferase (EC 2.1.2.3). Genes: purH (SAMN04488244_11673, A0A1H6AP57)
  IMP + H2O = 5-formamido-1-(5-phospho-D-ribosyl)imidazole-4-carboxamide [RHEA:18445]
  (6R)-10-formyltetrahydrofolate + 5-amino-1-(5-phospho-beta-D-ribosyl)imidazole-4-carboxamide = 5-formamido-1-(5-phospho-D-ribosyl)imidazole-4-carboxamide + (6S)-5,6,7,8-tetrahydrofolate [RHEA:22192]

Sub-pathway: N(1)-(5-phospho-D-ribosyl)glycinamide from 5-phospho-alpha-D-ribose 1-diphosphate
Step 1 of 2: amidophosphoribosyltransferase (EC 2.4.2.14). Genes: purF (SAMN04488244_11428, A0A1H6A5F6)
  5-phospho-beta-D-ribosylamine + L-glutamate + diphosphate = 5-phospho-alpha-D-ribose 1-diphosphate + L-glutamine + H2O [RHEA:14905]
Step 2 of 2: phosphoribosylamine--glycine ligase (EC 6.3.4.13). Genes: purD (SAMN04488244_11674, A0A1H6AQR1)
  5-phospho-beta-D-ribosylamine + glycine + ATP = N(1)-(5-phospho-beta-D-ribosyl)glycinamide + ADP + phosphate + H(+) [RHEA:17453]

Sub-pathway: N(2)-formyl-N(1)-(5-phospho-D-ribosyl)glycinamide from N(1)-(5-phospho-D-ribosyl)glycinamide (10-formyl THF route)
Step 1 of 1: phosphoribosylglycinamide formyltransferase 1 (EC 2.1.2.2). Genes: purN (SAMN04488244_12347, A0A1H6BL73)
  N(1)-(5-phospho-beta-D-ribosyl)glycinamide + (6R)-10-formyltetrahydrofolate = N(2)-formyl-N(1)-(5-phospho-beta-D-ribosyl)glycinamide + (6S)-5,6,7,8-tetrahydrofolate + H(+) [RHEA:15053]

Sub-pathway: N(2)-formyl-N(1)-(5-phospho-D-ribosyl)glycinamide from N(1)-(5-phospho-D-ribosyl)glycinamide (formate route)
Step 1 of 1: phosphoribosylglycinamide formyltransferase 2 (EC 6.3.1.21). Genes: purT (SAMN04488244_105175, A0A1H5W8L9)
  N(1)-(5-phospho-beta-D-ribosyl)glycinamide + formate + ATP = N(2)-formyl-N(1)-(5-phospho-beta-D-ribosyl)glycinamide + ADP + phosphate + H(+) [RHEA:24829]

Sub-pathway: 5-amino-1-(5-phospho-D-ribosyl)imidazole from N(2)-formyl-N(1)-(5-phospho-D-ribosyl)glycinamide
Step 1 of 2: phosphoribosylformylglycinamidine synthase (EC 6.3.5.3). Genes: purL (SAMN04488244_1237, A0A1H6BJY2)
  N(2)-formyl-N(1)-(5-phospho-beta-D-ribosyl)glycinamide + L-glutamine + ATP + H2O = 2-formamido-N(1)-(5-O-phospho-beta-D-ribosyl)acetamidine + L-glutamate + ADP + phosphate + H(+) [RHEA:17129]
Step 2 of 2: phosphoribosylformylglycinamidine cyclo-ligase (EC 6.3.3.1). Genes: purM (SAMN04488244_12348, A0A1H6BLG6)
  2-formamido-N(1)-(5-O-phospho-beta-D-ribosyl)acetamidine + ATP = 5-amino-1-(5-phospho-beta-D-ribosyl)imidazole + ADP + phosphate + H(+) [RHEA:23032]

Sub-pathway: 5-amino-1-(5-phospho-D-ribosyl)imidazole-4-carboxylate from 5-amino-1-(5-phospho-D-ribosyl)imidazole (N5-CAIR route)
Step 1 of 2: 5-(carboxyamino)imidazole ribonucleotide synthase (EC 6.3.4.18). Genes: purK (SAMN04488244_1217, A0A1H6BCH8)
  5-amino-1-(5-phospho-beta-D-ribosyl)imidazole + hydrogencarbonate + ATP = 5-carboxyamino-1-(5-phospho-D-ribosyl)imidazole + ADP + phosphate + 2 H(+) [RHEA:19317]
Step 2 of 2: 5-(carboxyamino)imidazole ribonucleotide mutase (EC 5.4.99.18). Genes: purE (SAMN04488244_1216, A0A1H6BBG1)
  5-carboxyamino-1-(5-phospho-D-ribosyl)imidazole + H(+) = 5-amino-1-(5-phospho-D-ribosyl)imidazole-4-carboxylate [RHEA:13193]

Sub-pathway: 5-amino-1-(5-phospho-D-ribosyl)imidazole-4-carboxamide from 5-amino-1-(5-phospho-D-ribosyl)imidazole-4-carboxylate
Step 1 of 2: phosphoribosylaminoimidazolesuccinocarboxamide synthase (EC 6.3.2.6). Genes: purC (SAMN04488244_109162, A0A1H5YLZ1)
  5-amino-1-(5-phospho-D-ribosyl)imidazole-4-carboxylate + L-aspartate + ATP = (2S)-2-[5-amino-1-(5-phospho-beta-D-ribosyl)imidazole-4-carboxamido]succinate + ADP + phosphate + 2 H(+) [RHEA:22628]
Step 2 of 2: adenylosuccinate lyase (EC 4.3.2.2). Genes: SAMN04488244_11358 (A0A1H5ZWE5)
  N(6)-(1,2-dicarboxyethyl)-AMP = fumarate + AMP [RHEA:16853]
  (2S)-2-[5-amino-1-(5-phospho-beta-D-ribosyl)imidazole-4-carboxamido]succinate = 5-amino-1-(5-phospho-beta-D-ribosyl)imidazole-4-carboxamide + fumarate [RHEA:23920]

Sub-pathway: formate from 10-formyl-5,6,7,8-tetrahydrofolate
Step 1 of 1: formyltetrahydrofolate deformylase (EC 3.5.1.10). Genes: purU (SAMN04488244_103309, A0A1H5US67)
  (6R)-10-formyltetrahydrofolate + H2O = (6S)-5,6,7,8-tetrahydrofolate + formate + H(+) [RHEA:19833]
